Pathway: Carbon fixation pathways in prokaryotes - Enterococcus faecium Aus0085
KEGG pathway efau00720
Organism: Enterococcus faecium Aus0085 (Prokaryotes > Bacteria > Bacilli > Enterococcus)
Genes are placed on KEGG's reference pathway by orthology. The organism may not use every step.
Class: Metabolism > Energy metabolism

Phosphate acetyltransferase-acetate kinase pathway, acetyl-CoA => acetate (module M00579, complete in this genome)
1. Acetyl-CoA <=> Acetyl phosphate. Acetyl-CoA + Orthophosphate <=> CoA + Acetyl phosphate (R00230, EC 2.3.1.8). Catalysed by phosphate acetyltransferase: EFAU085_00600.
2. Acetyl phosphate <=> Acetate. ATP + Acetate <=> ADP + Acetyl phosphate (R00315, EC 2.7.2.1). Catalysed by acetate kinase: ackA (EFAU085_02590).

Further reactions
  Acetyl-CoA => Malonyl-CoA. ATP + Acetyl-CoA + HCO3- <=> ADP + Orthophosphate + Malonyl-CoA (R00742, EC 6.4.1.2). Catalysed by acetyl-CoA carboxylase, biotin carboxylase subunit: EFAU085_01020; acetyl-CoA carboxylase carboxyl transferase subunit alpha: accA (EFAU085_01022); acetyl-CoA carboxylase carboxyl transferase subunit beta: accD (EFAU085_01021); acetyl-CoA carboxylase biotin carboxyl carrier protein: EFAU085_01018.
  Acetyl-CoA => Pyruvate. 2 Reduced ferredoxin + Acetyl-CoA + CO2 + 2 H+ <=> 2 Oxidized ferredoxin + Pyruvate + CoA (R01196, EC 1.2.7.1). Catalysed by pyruvate-ferredoxin/flavodoxin oxidoreductase: EFAU085_01697.
  Acetyl-CoA => Pyruvate. Pyruvate + CoA + Oxidized flavodoxin <=> Acetyl-CoA + CO2 + Reduced flavodoxin (R10866, EC 1.2.8.1). Catalysed by pyruvate-ferredoxin/flavodoxin oxidoreductase: EFAU085_01697.
  Pyruvate => Oxaloacetate. ATP + Pyruvate + HCO3- <=> ADP + Orthophosphate + Oxaloacetate (R00344, EC 6.4.1.1). Catalysed by pyruvate carboxylase: EFAU085_01262.
  Formate + Tetrahydrofolate => 10-Formyltetrahydrofolate. Tetrahydrofolate + Formate + ATP <=> ADP + Orthophosphate + 10-Formyltetrahydrofolate (R00943, EC 6.3.4.3). Catalysed by formate--tetrahydrofolate ligase: fhs2 (EFAU085_01370).
  10-Formyltetrahydrofolate => 5,10-Methenyltetrahydrofolate. 5,10-Methenyltetrahydrofolate + H2O <=> 10-Formyltetrahydrofolate + H+ (R01655, EC 3.5.4.9). Catalysed by methylenetetrahydrofolate dehydrogenase (NADP+) / methenyltetrahydrofolate cyclohydrolase: folD (EFAU085_00821).
  5,10-Methenyltetrahydrofolate => 5,10-Methylenetetrahydrofolate. 5,10-Methylenetetrahydrofolate + NADP+ <=> 5,10-Methenyltetrahydrofolate + NADPH (R01220, EC 1.5.1.5). Catalysed by methylenetetrahydrofolate dehydrogenase (NADP+) / methenyltetrahydrofolate cyclohydrolase: folD.

Modules complete in this genome
  Phosphate acetyltransferase-acetate kinase pathway, acetyl-CoA => acetate (M00579)
